EMBL GEMs Geotoga petraea WG14: Fatty Acid Metabolism
Organism: Geotoga petraea WG14
3 reactions.
The model file names no subsystems; reactions are grouped by the subsystem or pathway that their identifiers have in BiGG, VMH, KEGG or MetaCyc, so a group may be only a fragment of its pathway.

1. Stearoyl CoA desaturase  n C180CoA   n C181CoA (DESAT18), EC 1.14.19.1
   H+ + NADPH + O2 + Stearoyl-CoA (n-C18:0CoA) => 2 H2O + NADP+ + Octadecenoyl-CoA (n-C18:1CoA)  (cytosol)

2. Fatty acid oxidation (octadecanoate) (FAO3)
   ATP + 9 CoA + 8 FAD + 8 H2O + 8 NAD+ + Octadecanoate (n-C18:0) => 9 Acetyl-CoA + AMP + 8 FADH2 + 8 H+ + 8 NADH + Diphosphate  (cytosol)

3. FAS200
   3 H+ + Malonyl-CoA + 2 NADPH + Octadecanoate (n-C18:0) => CO2 + CoA + H2O + 2 NADP+ + Arachidic acid  (cytosol)